Tyrosine metabolism in Eubacterium ventriosum ATCC 27560
Subsystem of AGORA2 Eubacterium ventriosum ATCC 27560, a genome-scale metabolic model of Eubacterium ventriosum ATCC 27560, version 2.01. It holds 3 reactions and 6 genes.

reaction | equation | compartment | EC | gene rule | PMID
prephenate dehydrogenase | Nicotinamide adenine dinucleotide + Prephenate -> 3-(4-hydroxyphenyl)pyruvate + Carbon dioxide + Nicotinamide adenine dinucleotide - reduced | cytosol | 1.3.1.12 | 411463.4.1976_15.peg | -
Tyrosine Transaminase | 2-Oxoglutarate + L-tyrosine <-> 3-(4-hydroxyphenyl)pyruvate + L-glutamate | cytosol | 2.6.1.1, 2.6.1.5, 2.6.1.57, 2.6.1.9 | 411463.4.1367_20.peg or 411463.4.2113_21.peg or 411463.4.2435_16_21.peg or 411463.4.2435_16_21.peg or 411463.4.917_17_20.peg or 411463.4.917_17_20.peg | -
PrephenateNADP+ oxidoreductase(decarboxylating) | Nicotinamide adenine dinucleotide phosphate + Prephenate -> 3-(4-hydroxyphenyl)pyruvate + Carbon dioxide + Nicotinamide adenine dinucleotide phosphate - reduced | cytosol | 1.3.1.13 | 411463.4.peg.1976 | -